Inositol phosphate metabolism in Anaerotruncus colihominis ERR171260
Subsystem of AGORA2 Anaerotruncus colihominis ERR171260, a genome-scale metabolic model of Anaerotruncus colihominis ERR171260, version 2.01. It holds 4 reactions and 2 genes.

- 1D-myo-inositol 1-phosphate(2-) <=> D-Glucose 6-phosphate in the cytosol. Myo-inositol-1-phosphate isomerase (EC 5.5.1.4), encoded by ERR171260.contigs.RAST.CDS.510. MetaNetX MNXR69445.
- H2O + 1D-myo-inositol 1-phosphate(2-) => myo-inositol + phosphate in the cytosol. Myo-Inositol 1-Phosphatase (EC 3.1.3.25), encoded by ERR171260.contigs.RAST.CDS.2924. Rhea 27673; KEGG R01185; MetaNetX MNXR101570.
- H2O + 1D-myo-inositol 3-phosphate(2-) => myo-inositol + phosphate in the cytosol. Myo-Inositol 3-Phosphatase (EC 3.1.3.25), encoded by ERR171260.contigs.RAST.CDS.2924. Rhea 30742; KEGG R01187; MetaNetX MNXR101574.
- H2O + 1D-myo-inositol 4-phosphate(2-) => myo-inositol + phosphate in the cytosol. Myo-Inositol 4-Phosphatase (EC 3.1.3.25), encoded by ERR171260.contigs.RAST.CDS.2924. Rhea 30738; KEGG R01186; MetaNetX MNXR101579.